7-cyano-7-deazaguanine biosynthesis in Beijerinckia indica subsp. indica ATCC 9039

Class: Purine metabolism. Proteins placed by automatic annotation (unreviewed entries).

Member: 6-carboxytetrahydropterin synthase (EC 4.1.2.50). Genes: Bind_2178 (B2IGN7)
  7,8-dihydroneopterin 3'-triphosphate + H2O = 6-carboxy-5,6,7,8-tetrahydropterin + triphosphate + acetaldehyde + 2 H(+) [RHEA:27966]
Member: 7-carboxy-7-deazaguanine synthase (EC 4.3.99.3). Genes: queE (Bind_2177, B2IGN6)
  6-carboxy-5,6,7,8-tetrahydropterin + H(+) = 7-carboxy-7-carbaguanine + NH4(+) [RHEA:27974]
Member: 7-cyano-7-deazaguanine synthase (EC 6.3.4.20). Genes: queC (Bind_0258, B2ICM5)
  7-carboxy-7-carbaguanine + NH4(+) + 2 ATP = 7-cyano-7-carbaguanine + 2 AMP + 2 diphosphate + 2 H(+) [RHEA:27982]
